Prostaglandin biosynthesis in Chloroceryle aenea

Class: Lipid metabolism. Proteins placed by automatic annotation (unreviewed entries).

Member: prostaglandin-E synthase (EC 5.3.99.3). Genes: Ptges2 (CHLAEN_R12198, A0A7K9U4C7)
  prostaglandin H2 = prostaglandin E2 [RHEA:12893]
  prostaglandin H2 = (12S)-hydroxy-(5Z,8E,10E)-heptadecatrienoate + malonaldehyde [RHEA:48644]
Member. Genes: Ptgs1 (CHLAEN_R03226, A0A7K9UFW1)
  (9Z,12Z)-octadecadienoate + AH2 + O2 = (13S)-hydroxy-(9Z,11E)-octadecadienoate + A + H2O [RHEA:75451]
  (9Z,12Z)-octadecadienoate + AH2 + O2 = (13R)-hydroxy-(9Z,11E)-octadecadienoate + A + H2O [RHEA:75455]
  (9Z,12Z)-octadecadienoate + AH2 + O2 = (9R)-hydroxy-(10E,12Z)-octadecadienoate + A + H2O [RHEA:75447]
  (9Z,12Z)-octadecadienoate + AH2 + O2 = (9S)-hydroxy-(10E,12Z)-octadecadienoate + A + H2O [RHEA:75459]
Member. Genes: Ptgs2 (CHLAEN_R10563, A0A7K9TUS7)
  (9Z,12Z)-octadecadienoate + AH2 + O2 = (13S)-hydroxy-(9Z,11E)-octadecadienoate + A + H2O [RHEA:75451]
  (9Z,12Z)-octadecadienoate + AH2 + O2 = (13R)-hydroxy-(9Z,11E)-octadecadienoate + A + H2O [RHEA:75455]
  (9Z,12Z)-octadecadienoate + AH2 + O2 = (9S)-hydroxy-(10E,12Z)-octadecadienoate + A + H2O [RHEA:75459]
  (9Z,12Z)-octadecadienoate + AH2 + O2 = (9R)-hydroxy-(10E,12Z)-octadecadienoate + A + H2O [RHEA:75447]
